Mureine biosynthesis in Zhongshania aliphaticivorans SM-2

Genome GCF_001586255.1 (Gammaproteobacteria); 11 of 11 orthologous groups present.

- MurA, UDP-N-acetylglucosamine enolpyruvyl transferase (COG0766; EC 2.5.1.7): AZF00_RS14705 (WP_008251624.1, 421 aa)
- MurB, UDP-N-acetylmuramate dehydrogenase (COG0812; 1.3.1.98): AZF00_RS07970 (WP_008247687.1, 338 aa)
- MurC, UDP-N-acetylmuramate-alanine ligase (COG0773; EC 6.3.2.8): AZF00_RS14555 (WP_008251586.1, 472 aa), AZF00_RS15085 (WP_008251742.1, 460 aa)
- MurD, UDP-N-acetylmuramoylalanine-D-glutamate ligase (COG0771; EC 6.3.2.9): AZF00_RS14570 (WP_008251589.1, 450 aa)
- MurE, UDP-N-acetylmuramyl tripeptide synthase (COG0769; EC 6.3.2.13): AZF00_RS14585 (WP_008251592.1, 492 aa)
- MurF, UDP-N-acetylmuramyl pentapeptide synthase (COG0770; EC 6.3.2.10): AZF00_RS14580 (WP_008251591.1, 454 aa)
- Rfe, UDP-N-acetylmuramyl pentapeptide phosphotransferase/UDP-N-acetylglucosamine-1-phosphate transferase (COG0472; EC 2.7.8.13): AZF00_RS14575 (WP_008251590.1, 360 aa)
- MurG, UDP-N-acetylglucosamine:LPS N-acetylglucosamine transferase (COG0707; EC 2.4.1.227): AZF00_RS14560 (WP_008251587.1, 361 aa)
- MurI, Glutamate racemase (COG0796; EC 5.1.1.3): AZF00_RS00480 (WP_008253278.1, 269 aa)
- DdlA, D-alanine-D-alanine ligase (COG1181; EC 6.3.2.4): AZF00_RS14550 (WP_008251584.1, 314 aa)
- Alr, Alanine racemase (COG0787; EC 5.1.1.1): AZF00_RS08105 (WP_008247736.1, 358 aa)
